# Glyoxylate and dicarboxylate metabolism - Glycocaulis alkaliphilus
KEGG pathway gak00630
Organism: Glycocaulis alkaliphilus (Prokaryotes > Bacteria > Alphaproteobacteria > Glycocaulis)
Genes are placed on KEGG's reference pathway by orthology. The organism may not use every step.
Only part of this genome's gene assignments is listed here.
Class: Metabolism > Carbohydrate metabolism

## Glyoxylate cycle (module M00012, complete in this genome)
Step 1: Acetyl-CoA + Oxaloacetate <=> Citrate. Citrate + CoA <=> Acetyl-CoA + H2O + Oxaloacetate (R00351, EC 2.3.3.1). Catalysed by citrate synthase: X907_1761.
Step 2: Citrate <=> cis-Aconitate. Citrate <=> cis-Aconitate + H2O (R01325, EC 4.2.1.3). Catalysed by aconitate hydratase: X907_2852.
Step 3: cis-Aconitate <=> Isocitrate. Isocitrate <=> cis-Aconitate + H2O (R01900, EC 4.2.1.3). Catalysed by aconitate hydratase: X907_2852.
Step 4: Isocitrate => Glyoxylate. Isocitrate <=> Succinate + Glyoxylate (R00479, EC 4.1.3.1). Catalysed by isocitrate/methylisocitrate lyase: X907_2026.
Step 5: Acetyl-CoA + Glyoxylate <=> (S)-Malate. (S)-Malate + CoA <=> Acetyl-CoA + H2O + Glyoxylate (R00472, EC 2.3.3.9). Catalysed by malate synthase: X907_2024.
Step 6: (S)-Malate <=> Oxaloacetate. (S)-Malate + NAD+ <=> Oxaloacetate + NADH + H+ (R00342, EC 1.1.1.37). Catalysed by malate dehydrogenase: X907_0024.

## Propanoyl-CoA metabolism, propanoyl-CoA => succinyl-CoA (module M00741, complete in this genome)
Step 1: Propanoyl-CoA => (S)-Methylmalonyl-CoA. ATP + Propanoyl-CoA + HCO3- <=> ADP + Orthophosphate + (S)-Methylmalonyl-CoA (R01859, EC 6.4.1.3). Catalysed by propionyl-CoA carboxylase alpha subunit: X907_1272; propionyl-CoA carboxylase beta subunit: X907_2138.
Step 2: (S)-Methylmalonyl-CoA => (R)-Methylmalonyl-CoA. (R)-Methylmalonyl-CoA <=> (S)-Methylmalonyl-CoA (R02765, EC 5.1.99.1). Catalysed by methylmalonyl-CoA/ethylmalonyl-CoA epimerase: X907_1783.
Step 3: (R)-Methylmalonyl-CoA <=> Succinyl-CoA (R00833, EC 5.4.99.2). Catalysed by methylmalonyl-CoA mutase: X907_2035, X907_2036.

## Ethylmalonyl pathway (module M00373, partly present)
Step 1: Acetyl-CoA => Acetoacetyl-CoA. 2 Acetyl-CoA <=> CoA + Acetoacetyl-CoA (R00238, EC 2.3.1.16, 2.3.1.9). Catalysed by acetyl-CoA C-acetyltransferase: X907_0700, X907_1240, X907_1241, X907_2247, X907_2368.
Step 2: Acetoacetyl-CoA => (R)-3-Hydroxybutanoyl-CoA. (R)-3-Hydroxybutanoyl-CoA + NADP+ <=> Acetoacetyl-CoA + NADPH + H+ (R01977, EC 1.1.1.36). Catalysed by acetoacetyl-CoA reductase: X907_0373.
Step 3: (R)-3-Hydroxybutanoyl-CoA => Crotonoyl-CoA. (R)-3-Hydroxybutanoyl-CoA <=> Crotonoyl-CoA + H2O (R03027, EC 4.2.1.55). Catalysed by 3-hydroxybutyryl-CoA dehydratase: X907_0954.
Step 4: Crotonoyl-CoA => (2S)-Ethylmalonyl-CoA. Reaction R09291.
Step 5: (2S)-Ethylmalonyl-CoA <=> (2R)-Ethylmalonyl-CoA (R09979, EC 5.1.99.1). Catalysed by methylmalonyl-CoA/ethylmalonyl-CoA epimerase: X907_1783.
Step 6: (2R)-Ethylmalonyl-CoA => (2S)-Methylsuccinyl-CoA. Reaction R09292.
Step 7: (2S)-Methylsuccinyl-CoA => 2-Methylfumaryl-CoA. Reaction R09293.
Step 8: 2-Methylfumaryl-CoA => L-erythro-3-Methylmalyl-CoA. Reaction R05076.
Step 9: L-erythro-3-Methylmalyl-CoA => Propanoyl-CoA + Glyoxylate. Reaction R00934.
Step 10: Glyoxylate <=> L-Malyl-CoA. Reaction R00473.
Step 11: L-Malyl-CoA => (S)-Malate. Reaction R10612.
Step 12: From the product of step 9: Propanoyl-CoA => (S)-Methylmalonyl-CoA. Reaction R01859 (X907_1272, X907_2138), as in step 1 of module M00741.
Step 13: (S)-Methylmalonyl-CoA => (R)-Methylmalonyl-CoA. Reaction R02765 (X907_1783), as in step 2 of module M00741.
Step 14: (R)-Methylmalonyl-CoA => Succinyl-CoA. Reaction R00833 (X907_2035, X907_2036), as in step 3 of module M00741.

## Further reactions
2-Phosphoglycolate => Glycolate. 2-Phosphoglycolate + H2O <=> Glycolate + Orthophosphate (R01334, EC 3.1.3.18). Catalysed by phosphoglycolate phosphatase: X907_0897, X907_2470.
Glycine => L-Serine. 5,10-Methylenetetrahydrofolate + Glycine + H2O <=> Tetrahydrofolate + L-Serine (R00945, EC 2.1.2.1). Catalysed by glycine hydroxymethyltransferase: X907_1668.
Glycine => Ammonia. Glycine + Tetrahydrofolate + NAD+ <=> 5,10-Methylenetetrahydrofolate + Ammonia + CO2 + NADH + H+ (R01221, EC 1.4.1.27). Catalysed by glycine cleavage system P protein (glycine dehydrogenase) subunit 1: X907_1170; glycine cleavage system P protein (glycine dehydrogenase) subunit 2: X907_1171; dihydrolipoyl dehydrogenase: X907_1735, X907_2526, X907_2802; glycine cleavage system T protein (aminomethyltransferase): X907_1167; glycine cleavage system H protein: X907_1168.
L-Glutamate => L-Glutamine. ATP + L-Glutamate + Ammonia <=> ADP + Orthophosphate + L-Glutamine (R00253, EC 6.3.1.2). Catalysed by glutamine synthetase: X907_1713.
Acetate => Acetyl-CoA. ATP + Acetate + CoA <=> AMP + Diphosphate + Acetyl-CoA (R00235, EC 6.2.1.1). Catalysed by acetyl-CoA synthetase: X907_0019.
4-Hydroxy-2-oxoglutarate <=> Pyruvate + Glyoxylate (R00470, EC 4.1.3.42). Catalysed by 2-dehydro-3-deoxyphosphogluconate aldolase / (4S)-4-hydroxy-2-oxoglutarate aldolase: X907_1581.
N-Formylderivatives => Formate. N-Formyl-L-glutamate + H2O <=> Formate + L-Glutamate (R00525, EC 3.5.1.68). Catalysed by N-formylglutamate deformylase: X907_1924.
N-Formylderivatives => Formate. L-Formylkynurenine + H2O <=> Formate + L-Kynurenine (R01959, EC 3.5.1.9). Catalysed by arylformamidase: X907_2631.

## Modules complete in this genome
Glyoxylate cycle (M00012)
Propanoyl-CoA metabolism, propanoyl-CoA => succinyl-CoA (M00741)
Glycine cleavage system (M00621)
